Organism: Sporisorium graminicola. Proteins placed by automatic annotation (unreviewed entries).

Sub-pathway: UDP-alpha-D-xylose from UDP-alpha-D-glucuronate
Step 1 of 1: UDP-glucuronate decarboxylase (EC 4.1.1.35). Genes: EX895_001850 (A0A4V6EU63)
  UDP-alpha-D-glucuronate + H(+) = UDP-alpha-D-xylose + CO2 [RHEA:23916]

Pathway: UDP-alpha-D-xylose biosynthesis (nucleotide-sugar biosynthesis) in Sporisorium graminicola.
